Phospholipid metabolism in Sphingomonas sinipercae

Class: Lipid metabolism. Proteins placed by automatic annotation (unreviewed entries).

Member: acyl phosphate:glycerol-3-phosphate acyltransferase (EC 2.3.1.275). Genes: plsY (G7078_04565, A0A6G7ZMC6)
  an acyl phosphate + sn-glycerol 3-phosphate = a 1-acyl-sn-glycero-3-phosphate + phosphate [RHEA:34075]
Member: phosphate acyltransferase (EC 2.3.1.274). Genes: plsX (G7078_03140, A0A6G7ZLT6)
  a fatty acyl-[ACP] + phosphate = an acyl phosphate + holo-[ACP] [RHEA:42292]
